A KEGG organism pathway
Organism: Streptomyces laculatispora (Prokaryotes > Bacteria > Actinomycetota > Streptomyces)
Genes are placed on KEGG's reference pathway by orthology. The organism may not use every step.
Only part of this genome's gene assignments is listed here.

## Reactions
  CDP-diacylglycerol => Phosphatidylserine. CDP-diacylglycerol + L-Serine <=> CMP + Phosphatidylserine (R01800, EC 2.7.8.8). Catalysed by CDP-diacylglycerol---serine O-phosphatidyltransferase: pssA (P8A22_05590).
  Phosphatidylcholine => Choline phosphate + 1,2-Diacyl-sn-glycerol. Phosphatidylcholine + H2O <=> 1,2-Diacyl-sn-glycerol + Choline phosphate (R01312, EC 3.1.4.3). Catalysed by phospholipase C: P8A22_00025, P8A22_04890.
  1-Acyl-sn-glycerol 3-phosphate => Phosphatidate. Phosphatidate + CoA <=> 1-Acyl-sn-glycerol 3-phosphate + Acyl-CoA (R02241, EC 2.3.1.51). Catalysed by 1-acyl-sn-glycerol-3-phosphate acyltransferase: P8A22_32135.
  Phosphatidylethanolamine => Ethanolamine phosphate + 1,2-Diacyl-sn-glycerol. Phosphatidylethanolamine + H2O <=> 1,2-Diacyl-sn-glycerol + Ethanolamine phosphate (R02052, EC 3.1.4.3). Catalysed by phospholipase C: P8A22_00025, P8A22_04890.
  CDP-diacylglycerol => Phosphatidylglycerophosphate. CDP-diacylglycerol + sn-Glycerol 3-phosphate <=> CMP + Phosphatidylglycerophosphate (R01801, EC 2.7.8.5). Catalysed by CDP-diacylglycerol---glycerol-3-phosphate 3-phosphatidyltransferase: pgsA (P8A22_09780).
  Phosphatidylglycerol => 1,2-Diacyl-sn-glycerol + 1,2-Diacyl-sn-glycerol. Phosphatidylglycerol + H2O <=> 1,2-Diacyl-sn-glycerol + sn-Glycerol 3-phosphate (R02027, EC 3.1.4.3). Catalysed by phospholipase C: P8A22_00025, P8A22_04890.

The pathway described above: Glycerophospholipid metabolism - Streptomyces laculatispora
KEGG pathway slai00564
Class: Metabolism > Lipid metabolism

## Modules complete in this genome
  Phosphatidylethanolamine (PE) biosynthesis, PA => PS => PE (M00093)
